Starch and sucrose metabolism - Nitrosomonas stercoris
KEGG pathway nst00500
Organism: Nitrosomonas stercoris (Prokaryotes > Bacteria > Betaproteobacteria > Nitrosomonas)
Genes are placed on KEGG's reference pathway by orthology. The organism may not use every step.
Class: Metabolism > Carbohydrate metabolism

[Glycogen biosynthesis, glucose-1P => glycogen/starch (module M00854, complete in this genome)]
Step 1: D-Glucose 1-phosphate => UDP-glucose. UTP + D-Glucose 1-phosphate <=> Diphosphate + UDP-glucose (R00289, EC 2.7.7.9). Catalysed by UTP--glucose-1-phosphate uridylyltransferase: Nstercoris_00363.
Step 2: UDP-glucose => Amylose. Reaction R00292. No gene is listed for this step.
Step 3: From the substrate of step 1: D-Glucose 1-phosphate => ADP-glucose. ATP + D-Glucose 1-phosphate <=> Diphosphate + ADP-glucose (R00948, EC 2.7.7.27). Catalysed by glucose-1-phosphate adenylyltransferase: Nstercoris_00338.
Step 4: ADP-glucose => Amylose. ADP-glucose + Amylose <=> ADP + Amylose (R02421, EC 2.4.1.21). Catalysed by starch synthase: Nstercoris_01832.
Step 5: Amylose <=> Starch (R02110, EC 2.4.1.18). Catalysed by 1,4-alpha-glucan branching enzyme: Nstercoris_00337.

[Glycogen degradation, glycogen => glucose-6P (module M00855, partly present)]
Step 1: Starch => D-Glucose 1-phosphate. Starch + Orthophosphate <=> Amylose + D-Glucose 1-phosphate (R02111, EC 2.4.1.1). Catalysed by glycogen phosphorylase: Nstercoris_00303; 4-alpha-glucanotransferase: Nstercoris_00354.
Step 2: D-Glucose 1-phosphate <=> D-Glucose 6-phosphate (R08639, EC 5.4.2.2). Catalysed by phosphomannomutase / phosphoglucomutase: Nstercoris_00242.

[Further reactions]
* D-Glucose => D-Glucose 6-phosphate. ATP + D-Glucose <=> ADP + D-Glucose 6-phosphate (R00299, EC 2.7.1.2). Catalysed by glucokinase: Nstercoris_01198.
* D-Glucose 6-phosphate <=> D-Fructose 6-phosphate (R00771, EC 5.3.1.9). Catalysed by glucose-6-phosphate isomerase: Nstercoris_01870.
* Maltose => D-Glucose + Amylose. Amylose + n D-Glucose <=> n Maltose (R05196, EC 2.4.1.25). Catalysed by 4-alpha-glucanotransferase: Nstercoris_00354.
* D-Fructose => D-Fructose 6-phosphate. ATP + D-Fructose <=> ADP + D-Fructose 6-phosphate (R00760, EC 2.7.1.4). Catalysed by fructokinase: Nstercoris_01930.
* D-Fructose + UDP-glucose => Sucrose. UDP-glucose + D-Fructose <=> UDP + Sucrose (R00806, EC 2.4.1.13). Catalysed by sucrose synthase: Nstercoris_01925.

[Modules complete in this genome]
* Glycogen biosynthesis, glucose-1P => glycogen/starch (M00854)
